A KEGG organism pathway
Organism: Ruminococcus gauvreauii (Prokaryotes > Bacteria > Clostridia > Ruminococcus)
Derived from the reference map by orthology, which does not show that the pathway is active here.

Reactions
L-Aspartate => 4-Phospho-L-aspartate. ATP + L-Aspartate <=> ADP + 4-Phospho-L-aspartate (R00480, EC 2.7.2.4). Catalysed by aspartate kinase: NQ502_02880.
Pyruvate + L-Aspartate 4-semialdehyde => (2S,4S)-4-Hydroxy-2,3,4,5-tetrahydrodipicolinate. L-Aspartate 4-semialdehyde + Pyruvate <=> (2S,4S)-4-Hydroxy-2,3,4,5-tetrahydrodipicolinate + H2O (R10147, EC 4.3.3.7). Catalysed by 4-hydroxy-tetrahydrodipicolinate synthase: dapA (NQ502_09265), dapA (NQ502_11640).
(2S,4S)-4-Hydroxy-2,3,4,5-tetrahydrodipicolinate => 2,3,4,5-Tetrahydrodipicolinate. 2,3,4,5-Tetrahydrodipicolinate + NAD+ + H2O <=> (2S,4S)-4-Hydroxy-2,3,4,5-tetrahydrodipicolinate + NADH + H+ (R04198, EC 1.17.1.8). Catalysed by 4-hydroxy-tetrahydrodipicolinate reductase: dapB (NQ502_11645).
(2S,4S)-4-Hydroxy-2,3,4,5-tetrahydrodipicolinate => 2,3,4,5-Tetrahydrodipicolinate. 2,3,4,5-Tetrahydrodipicolinate + NADP+ + H2O <=> (2S,4S)-4-Hydroxy-2,3,4,5-tetrahydrodipicolinate + NADPH + H+ (R04199, EC 1.17.1.8). Catalysed by 4-hydroxy-tetrahydrodipicolinate reductase: dapB.

Other genes on the map
asd (NQ502_18310): aspartate-semialdehyde dehydrogenase [K00133; EC 1.2.1.11]

Name of this pathway: Monobactam biosynthesis - Ruminococcus gauvreauii
KEGG pathway rgv00261
Class: Metabolism > Biosynthesis of other secondary metabolites
